MapMan bin: Chromatin organisation > post-translational histone modification > histone lysine methylation > histone methylation reader activities > histone H3K9 methylation reader (AGDP1)
Species: Brassica oleracea
Database: MapMan bin assignment (PLAZA 5.0)
Identifier: 12.3.3.9.1
Parent bin: Chromatin organisation > post-translational histone modification > histone lysine methylation > histone methylation reader activities

Genes assigned to this bin (2):
- BolC8t52490H
- BolC5t29489H
